TCA cycle in Spirosoma luteum DSM 19990
Subsystem of EMBL GEMs Spirosoma luteum DSM 19990, a genome-scale metabolic model of Spirosoma luteum DSM 19990. It holds 3 reactions and 6 genes.
The model file names no subsystems; reactions are grouped by the subsystem or pathway that their identifiers have in BiGG, VMH, KEGG or MetaCyc, so a group may be only a fragment of its pathway.

1. Pyruvate carboxylase (PC), EC 6.4.1.1
   ATP + Bicarbonate + Pyruvate → ADP + H+ + Oxaloacetate + Phosphate  (cytosol)
   Genes: WP_018619012.1 or WP_018623085.1 or WP_026260848.1

2. Pyruvate dehydrogenase (dihydrolipoamide dehydrogenase) reversible (PDHcr), EC 1.8.1.4
   Nicotinamide adenine dinucleotide + Dihydrolipoamide → H+ + Nicotinamide adenine dinucleotide - reduced + Lipoamide  (cytosol)
   Genes: WP_018617707.1 or WP_018618729.1

3. Oxoglutarate dehydrogenase (lipoamide) (AKGDa), EC 1.2.4.2
   2-Oxoglutarate + H+ + Lipoamide ⇌ CO2 + S Succinyldihydrolipoamide  (cytosol)
   Genes: WP_018618743.1

Genes: WP_018618743.1, WP_018619012.1, WP_018623085.1, WP_026260848.1, WP_018617707.1, WP_018618729.1